Organism: Physcomitrium patens
Source: MapMan bin assignment (PLAZA 5.0)

Genes assigned to this bin (2):
- LOC112289640 (AP-4 complex subunit epsilon)
- Pp3c12_14810

MapMan bin: Vesicle trafficking > post-Golgi trafficking > clathrin coated vesicle (CCV) machinery > AP-4 vacuole cargo adaptor complex > large subunit epsilon (AP4E)
Identifier: 22.3.1.5.1
Parent bin: Vesicle trafficking > post-Golgi trafficking > clathrin coated vesicle (CCV) machinery > AP-4 vacuole cargo adaptor complex
